Ectoine biosynthesis in Saccharomonospora viridis DSM 43017

Class: Amine and polyamine biosynthesis. Proteins placed by automatic annotation (unreviewed entries).

Sub-pathway: L-ectoine from L-aspartate 4-semialdehyde
Step 1 of 3: diaminobutyrate--2-oxoglutarate transaminase (EC 2.6.1.76). Genes: Svir_34800 (C7MQ19)
  L-2,4-diaminobutanoate + 2-oxoglutarate = L-aspartate 4-semialdehyde + L-glutamate [RHEA:11160]
Step 2 of 3: diaminobutyrate acetyltransferase (EC 2.3.1.178). Genes: ectA (Svir_34810, C7MQ20)
  L-2,4-diaminobutanoate + acetyl-CoA = (2S)-4-acetamido-2-aminobutanoate + CoA + H(+) [RHEA:16901]
Step 3 of 3: ectoine synthase (EC 4.2.1.108). Genes: ectC (Svir_34790, C7MQ18)
  (2S)-4-acetamido-2-aminobutanoate = L-ectoine + H2O [RHEA:17281]
